# Glutathione metabolism - Candidatus Methanoliparum sp. LAM-1
KEGG pathway melu00480
Organism: Candidatus Methanoliparum sp. LAM-1 (Prokaryotes > Archaea > Methanobacteriota > Methanoliparum)
Genes are placed on KEGG's reference pathway by orthology. The organism may not use every step.
Class: Metabolism > Metabolism of other amino acids

[Reactions]
  Putrescine => Spermidine. S-Adenosylmethioninamine + Putrescine <=> 5'-Methylthioadenosine + Spermidine (R01920, EC 2.5.1.16). Catalysed by spermidine synthase: speE (MTLP_01550).
  Cadaverine => Aminopropylcadaverine. S-Adenosylmethioninamine + Cadaverine <=> 5'-Methylthioadenosine + Aminopropylcadaverine (R08359, EC 2.5.1.16). Catalysed by spermidine synthase: speE.
